Prostaglandin biosynthesis in Leptidea sinapis

Class: Lipid metabolism. Proteins placed by automatic annotation (unreviewed entries).

Other members. Genes: LSINAPIS_LOCUS86 (A0A5E4PLQ8)
